MapMan bin: Lipid metabolism > fatty acid biosynthesis > plastidial fatty acid synthase (ptFAS) system > ketoacyl-ACP synthase (ptKAS) activities > ketoacyl-ACP synthase I
Species: Chenopodium quinoa
Database: MapMan bin assignment (PLAZA 5.0)
Identifier: 5.1.4.2.1
Parent bin: Lipid metabolism > fatty acid biosynthesis > plastidial fatty acid synthase (ptFAS) system > ketoacyl-ACP synthase (ptKAS) activities

Genes assigned to this bin (2):
- LOC110690511 (3-oxoacyl-[acyl-carrier-protein] synthase I, chloroplastic-like)
- LOC110728601 (3-oxoacyl-[acyl-carrier-protein] synthase I, chloroplastic-like)
